Protein lipoylation via endogenous pathway in Pedobacter insulae

Class: Protein modification. Proteins placed by automatic annotation (unreviewed entries).

Sub-pathway: protein N(6)-(lipoyl)lysine from octanoyl-[acyl-carrier-protein]
Step 1 of 2: lipoyl(octanoyl) transferase (EC 2.3.1.181). Genes: lipB (SAMN04489864_101234, A0A1I2T758)
  octanoyl-[ACP] + L-lysyl-[protein] = N(6)-octanoyl-L-lysyl-[protein] + holo-[ACP] + H(+) [RHEA:17665]
Step 2 of 2: lipoyl synthase (EC 2.8.1.8). Genes: lipA (SAMN04489864_11174, A0A1I2ZTJ2)
  [[Fe-S] cluster scaffold protein carrying a second [4Fe-4S](2+) cluster] + N(6)-octanoyl-L-lysyl-[protein] + 2 oxidized [2Fe-2S]-[ferredoxin] + 2 S-adenosyl-L-methionine + 4 H(+) = [[Fe-S] cluster scaffold protein] + N(6)-[(R)-dihydrolipoyl]-L-lysyl-[protein] + 4 Fe(3+) + 2 hydrogen sulfide + 2 5'-deoxyadenosine + 2 L-methionine + 2 reduced [2Fe-2S]-[ferredoxin] [RHEA:16585]
